Organism: Mus musculus (translated from human by orthology)
Evidence: text mining, prediction, high-throughput screens or automatic expansion of pathway diagrams; not curated as such by hand

Text-mined or predicted regulation:
- Transcription factors without a cited paper, each regulates transcription of [this gene product]: Cebpa, Ctcf, Egr1, Esr1, Fos, Foxa1, Gata2, Gata3, Prdm14, Stat1, Tal1, Tfap2c, Tp53, Vdr [PAZAR, DoRothEA confidence D]; Gata6, Klf3, Nanog, Nfkb2, Otx2, Pdx1, Pou4f2, Relb, Six2, Smad4, Tp73, Twist1 [ReMap, DoRothEA confidence D]; Mitf [ARACNe-GTEx, PAZAR, DoRothEA confidence D]; Sox2 [ARACNe-GTEx, PAZAR, ReMap, DoRothEA confidence B]

Target: Tenm3
Identifier: A0A1D5RM80